A KEGG organism pathway
Organism: Sodalis ligni (Prokaryotes > Bacteria > Enterobacteria > Sodalis)
The steps and any description are KEGG's general ones. This genome's genes are matched to them by orthology.

Reaction sequence 1
1. D-Fructose 6-phosphate => D-Glucosamine 6-phosphate. L-Glutamine + D-Fructose 6-phosphate <=> L-Glutamate + D-Glucosamine 6-phosphate (R00768, EC 2.6.1.16). Catalysed by glutamine---fructose-6-phosphate transaminase (isomerizing): glmS (GTU79_29600).
2. D-Glucosamine 6-phosphate <=> alpha-D-Glucosamine 1-phosphate. alpha-D-Glucosamine 1-phosphate <=> D-Glucosamine 6-phosphate (R02060, EC 5.4.2.10). Catalysed by phosphoglucosamine mutase: glmM (GTU79_23730).
3. alpha-D-Glucosamine 1-phosphate => N-Acetyl-alpha-D-glucosamine 1-phosphate. Acetyl-CoA + alpha-D-Glucosamine 1-phosphate <=> CoA + N-Acetyl-alpha-D-glucosamine 1-phosphate (R05332, EC 2.3.1.157). Catalysed by bifunctional UDP-N-acetylglucosamine pyrophosphorylase / glucosamine-1-phosphate N-acetyltransferase: glmU (GTU79_29595).
4. N-Acetyl-alpha-D-glucosamine 1-phosphate => UDP-N-acetyl-alpha-D-glucosamine. UTP + N-Acetyl-alpha-D-glucosamine 1-phosphate <=> Diphosphate + UDP-N-acetyl-alpha-D-glucosamine (R00416, EC 2.7.7.23). Catalysed by bifunctional UDP-N-acetylglucosamine pyrophosphorylase / glucosamine-1-phosphate N-acetyltransferase: glmU.
5. UDP-N-acetyl-alpha-D-glucosamine => UDP-N-acetyl-3-(1-carboxyvinyl)-D-glucosamine. Phosphoenolpyruvate + UDP-N-acetyl-alpha-D-glucosamine <=> UDP-N-acetyl-3-(1-carboxyvinyl)-D-glucosamine + Orthophosphate (R00660, EC 2.5.1.7). Catalysed by UDP-N-acetylglucosamine 1-carboxyvinyltransferase: murA (GTU79_03175).
6. UDP-N-acetyl-3-(1-carboxyvinyl)-D-glucosamine => UDP-N-acetylmuramate. UDP-N-acetylmuramate + NAD+ <=> UDP-N-acetyl-3-(1-carboxyvinyl)-D-glucosamine + NADH + H+ (R03191, EC 1.3.1.98). Catalysed by UDP-N-acetylmuramate dehydrogenase: murB (GTU79_28300). Alternatively: UDP-N-acetylmuramate + NADP+ <=> UDP-N-acetyl-3-(1-carboxyvinyl)-D-glucosamine + NADPH + H+ (R03192, EC 1.3.1.98). Catalysed by UDP-N-acetylmuramate dehydrogenase: murB.

Reaction sequence 2
1. alpha-D-Glucose => alpha-D-Glucose 6-phosphate. ATP + alpha-D-Glucose <=> ADP + alpha-D-Glucose 6-phosphate (R01786, EC 2.7.1.2). Catalysed by glucokinase: glk (GTU79_19880).
2. alpha-D-Glucose 6-phosphate <=> D-Glucose 1-phosphate. D-Glucose 1-phosphate <=> alpha-D-Glucose 6-phosphate (R00959, EC 5.4.2.2). Catalysed by phosphoglucomutase: pgm (GTU79_07565).
3. D-Glucose 1-phosphate <=> UDP-glucose. UTP + D-Glucose 1-phosphate <=> Diphosphate + UDP-glucose (R00289, EC 2.7.7.9). Catalysed by UTP--glucose-1-phosphate uridylyltransferase: galU (GTU79_15645), GTU79_18395.

Reaction sequence 3
1. alpha-D-Galactose => alpha-D-Galactose 1-phosphate. ATP + alpha-D-Galactose <=> ADP + alpha-D-Galactose 1-phosphate (R01092, EC 2.7.1.6). Catalysed by galactokinase: galK (GTU79_07795).
2. alpha-D-Galactose 1-phosphate <=> UDP-alpha-D-galactose. UDP-glucose + alpha-D-Galactose 1-phosphate <=> D-Glucose 1-phosphate + UDP-alpha-D-galactose (R00955, EC 2.7.7.12). Catalysed by UDPglucose--hexose-1-phosphate uridylyltransferase: galT (GTU79_07800).

Reaction sequence 4 (genes listed for only part of it)
1. D-Fructose 6-phosphate <=> D-Mannose 6-phosphate. D-Mannose 6-phosphate <=> D-Fructose 6-phosphate (R00772, EC 5.3.1.8). Catalysed by mannose-6-phosphate isomerase: manA (GTU79_14515).
2. D-Mannose 6-phosphate <=> D-Mannose 1-phosphate. Reaction R01818. No gene is listed for this step.
3. D-Mannose 1-phosphate <=> GDP-mannose. GTP + D-Mannose 1-phosphate <=> Diphosphate + GDP-mannose (R00885, EC 2.7.7.13). Catalysed by mannose-1-phosphate guanylyltransferase: GTU79_18410.

Further reactions
  1,6-Anhydro-N-acetyl-beta-muramate => N-Acetylmuramic acid 6-phosphate. ATP + 1,6-Anhydro-N-acetyl-beta-muramate + H2O <=> ADP + N-Acetylmuramic acid 6-phosphate (R12755, EC 2.7.1.170). Catalysed by anhydro-N-acetylmuramic acid kinase: anmK (GTU79_14385).
  UDP-glucose <=> UDP-alpha-D-galactose (R00291, EC 5.1.3.2). Catalysed by UDP-glucose 4-epimerase: galE (GTU79_07805).
  D-Glucosamine 6-phosphate => D-Fructose 6-phosphate. D-Glucosamine 6-phosphate + H2O <=> D-Fructose 6-phosphate + Ammonia (R00765, EC 3.5.99.6). Catalysed by glucosamine-6-phosphate deaminase: nagB (GTU79_07495), GTU79_21520, GTU79_21740.
  UDP-N-acetyl-alpha-D-glucosamine <=> UDP-N-acetyl-D-mannosamine (R00420, EC 5.1.3.14). Catalysed by UDP-N-acetylglucosamine 2-epimerase (non-hydrolysing): wecB (GTU79_01510).
  N-Acetyl-D-mannosamine => N-Acetyl-D-mannosamine 6-phosphate. ATP + N-Acetyl-D-mannosamine <=> ADP + N-Acetyl-D-mannosamine 6-phosphate (R02705, EC 2.7.1.60). Catalysed by N-acylmannosamine kinase: GTU79_12435.
  N-Acetyl-D-mannosamine 6-phosphate <=> N-Acetyl-D-glucosamine 6-phosphate. N-Acetyl-D-glucosamine 6-phosphate <=> N-Acetyl-D-mannosamine 6-phosphate (R02087, EC 5.1.3.9). Catalysed by N-acylglucosamine-6-phosphate 2-epimerase: GTU79_12430.
  N-Acetyl-D-glucosamine 6-phosphate => D-Glucosamine 6-phosphate. N-Acetyl-D-glucosamine 6-phosphate + H2O <=> D-Glucosamine 6-phosphate + Acetate (R02059, EC 3.5.1.25). Catalysed by N-acetylglucosamine-6-phosphate deacetylase: nagA (GTU79_07490).
  N-Acetyl-D-glucosamine => N-Acetyl-D-glucosamine 6-phosphate. Protein N(pi)-phospho-L-histidine + N-Acetyl-D-glucosamine <=> Protein histidine + N-Acetyl-D-glucosamine 6-phosphate (R05199, EC 2.7.1.193). Catalysed by sugar PTS system EIIA component: crr (GTU79_20125); N-acetylglucosamine PTS system EIICBA or EIICB component: nagE (GTU79_07500).
  Chitobiose => N-Acetyl-D-glucosamine. Chitobiose + H2O <=> 2 N-Acetyl-D-glucosamine (R00022, EC 3.2.1.52). Catalysed by beta-N-acetylhexosaminidase: GTU79_05035, nagZ (GTU79_09290).
  N-Acetylmuramic acid 6-phosphate <=> N-Acetyl-D-glucosamine 6-phosphate. (R)-Lactate + N-Acetyl-D-glucosamine 6-phosphate <=> N-Acetylmuramic acid 6-phosphate + H2O (R08555, EC 4.2.1.126). Catalysed by N-acetylmuramic acid 6-phosphate etherase: murQ (GTU79_20900).
  N-Acetylmuramate => N-Acetylmuramic acid 6-phosphate. N-Acetylmuramate + Protein N(pi)-phospho-L-histidine <=> N-Acetylmuramic acid 6-phosphate + Protein histidine (R08559, EC 2.7.1.192). Catalysed by sugar PTS system EIIA component: crr.
  alpha-D-Glucose 6-phosphate <=> beta-D-Fructose 6-phosphate (R02740, EC 5.3.1.9). Catalysed by glucose-6-phosphate isomerase: pgi (GTU79_27940).
  alpha-D-Glucose 6-phosphate <=> D-Fructose 6-phosphate (R13199, EC 5.3.1.9). Catalysed by glucose-6-phosphate isomerase: pgi.
  D-Glucose 1-phosphate <=> ADP-glucose. ATP + D-Glucose 1-phosphate <=> Diphosphate + ADP-glucose (R00948, EC 2.7.7.27). Catalysed by glucose-1-phosphate adenylyltransferase: glgC (GTU79_01845).
  D-Glucose 1-phosphate => dTDP-glucose. dTTP + D-Glucose 1-phosphate <=> Diphosphate + dTDP-glucose (R02328, EC 2.7.7.24). Catalysed by glucose-1-phosphate thymidylyltransferase: rfbA (GTU79_01525), rfbA (GTU79_18290), rfbA (GTU79_29185).
  D-Mannose => D-Mannose 6-phosphate. Protein N(pi)-phospho-L-histidine + D-Mannose <=> Protein histidine + D-Mannose 6-phosphate (R02630, EC 2.7.1.191). Catalysed by mannose PTS system EIIC component: GTU79_15930; mannose PTS system EIID component: GTU79_15935.
  D-Fructose => D-Fructose 6-phosphate. ATP + D-Fructose <=> ADP + D-Fructose 6-phosphate (R00760, EC 2.7.1.4). Catalysed by fructokinase: mak (GTU79_05750).
  D-Glucose => alpha-D-Glucose 6-phosphate. Protein N(pi)-phospho-L-histidine + D-Glucose <=> Protein histidine + alpha-D-Glucose 6-phosphate (R02738, EC 2.7.1.199). Catalysed by sugar PTS system EIIA component: crr; glucose PTS system EIICB or EIICBA component: ptsG (GTU79_09265).

Name of this pathway: Amino sugar and nucleotide sugar metabolism - Sodalis ligni
KEGG pathway slig00520
Class: Metabolism > Glycan biosynthesis and metabolism

Modules complete in this genome
  UDP-Glc biosynthesis, Glc => UDP-Glc (M00549)
  UDP-Gal biosynthesis, Gal => UDP-Gal (M00554)
  UDP-GlcNAc biosynthesis, prokaryotes, Fru-6P => UDP-GlcNAc (M00909)
  UDP-MurNAc biosynthesis, Fru-6P => UDP-MurNAc (M00995)
